L-leucine degradation in Gymnopilus dilepis

Class: Amino-acid degradation. Proteins placed by automatic annotation (unreviewed entries).

Sub-pathway: (S)-3-hydroxy-3-methylglutaryl-CoA from 3-isovaleryl-CoA
Step 2 of 3: methylcrotonoyl-CoA carboxylase (EC 6.4.1.4). Genes: CVT26_015259 (A0A409X407)
  3-methylbut-2-enoyl-CoA + hydrogencarbonate + ATP = 3-methyl-(2E)-glutaconyl-CoA + ADP + phosphate + H(+) [RHEA:13589]
